Organism: Romboutsia sp. CE17, genome GCF_012317385.1 (Clostridia); 6 of 11 orthologous groups of one pathway present.

- ThiD, Hydroxymethylpyrimidine/phosphomethylpyrimidine kinase (COG0351; EC 2.7.1.49;EC 2.7.4.7): HF520_RS05230 (WP_168573022.1, 269 aa)
  4-amino-5-hydroxymethyl-2-methylpyrimidine + ATP = 4-amino-2-methyl-5-(phosphooxymethyl)pyrimidine + ADP + H(+); 4-amino-2-methyl-5-(phosphooxymethyl)pyrimidine + ATP = 4-amino-2-methyl-5-(diphosphooxymethyl)pyrimidine + ADP
- ThiE, Thiamine monophosphate synthase (COG0352; EC 2.5.1.3): HF520_RS05250 (WP_168573025.1, 210 aa)
  (1) 2-[(2R,5Z)-2-carboxy-4-methylthiazol-5(2H)-ylidene]ethyl phosphate + 4-amino-2-methyl-5-(diphosphooxymethyl)pyrimidine + 2 H(+) = thiamine phosphate + CO2 + diphosphate. (2) 2-(2-carboxy-4-methylthiazol-5-yl)ethyl phosphate + 4-amino-2-methyl-5-(diphosphooxymethyl)pyrimidine + 2 H(+) = thiamine phosphate + CO2 + diphosphate. (3) 4-methyl-5-(2-phosphooxyethyl)-thiazole + 4-amino-2-methyl-5-(diphosphooxymethyl)pyrimidine + H(+) = thiamine phosphate + diphosphate
- ThiI, Adenylyl- and sulfurtransferase ThiI (COG0301; EC 2.8.1.4): HF520_RS11180 (WP_168574107.1, 390 aa)
  [ThiI sulfur-carrier protein]-S-sulfanyl-L-cysteine + a uridine in tRNA + 2 reduced [2Fe-2S]-[ferredoxin] + ATP + H(+) = [ThiI sulfur-carrier protein]-L-cysteine + a 4-thiouridine in tRNA + 2 oxidized [2Fe-2S]-[ferredoxin] + AMP + diphosphate
- ThiH, 2-iminoacetate synthase ThiH (COG1060; EC 4.1.99.19): HF520_RS00625 (WP_168572189.1, 458 aa), HF520_RS01930 (WP_168574716.1, 475 aa)
  L-tyrosine + S-adenosyl-L-methionine + NADPH = 2-iminoacetate + 4-methylphenol + 5'-deoxyadenosine + L-methionine + NADP(+)
- ThiM, Hydroxyethylthiazole kinase (COG2145; EC 2.7.1.50): HF520_RS05235 (WP_243155204.1, 269 aa)
  5-(2-hydroxyethyl)-4-methylthiazole + ATP = 4-methyl-5-(2-phosphooxyethyl)-thiazole + ADP + H(+)
- ThiN, Thiamine pyrophosphokinase (COG1564; EC 2.7.6.2): HF520_RS09725 (WP_168573840.1, 214 aa)
  thiamine + ATP = thiamine diphosphate + AMP + H(+)
Not found in this genome: ThiC (COG0422), ThiS (COG2104), ThiG (COG2022), ThiL (COG0611), ThiR (COG1992)

Pathway or system: Thiamine biosynthesis.
